Organism: Musa acuminata
Source: MapMan bin assignment (PLAZA 5.0)

Kinase component beta-AURORA (1):
Ma04_g39000

Component INCENP/WYRD (3):
Ma04_g09690, Ma08_g25230, Ma08_g25240

Component BORR (1):
Ma05_g26640

MapMan bin: Cell cycle organisation > mitosis and meiosis > chromosome segregation > centromere assembly and maintenance > chromosome passenger complex (CPC)
Identifier: 13.3.2.2.1
Parent bin: Cell cycle organisation > mitosis and meiosis > chromosome segregation > centromere assembly and maintenance
Child terms with annotated genes: Cell cycle organisation > mitosis and meiosis > chromosome segregation > centromere assembly and maintenance > chromosome passenger complex (CPC) > kinase component beta-AURORA (1); Cell cycle organisation > mitosis and meiosis > chromosome segregation > centromere assembly and maintenance > chromosome passenger complex (CPC) > component INCENP/WYRD (3); Cell cycle organisation > mitosis and meiosis > chromosome segregation > centromere assembly and maintenance > chromosome passenger complex (CPC) > component BORR (1)
